# RNA biosynthesis > RNA polymerase II-dependent transcription > transcription co-activation > MEDIATOR complex > middle module > component MED4

Organism: Citrus clementina
Source: MapMan bin assignment (PLAZA 5.0)

Genes assigned to this bin (1):
- LOC18038561 (mediator of RNA polymerase II transcription subunit 4)

Identifier: 15.3.4.4.2.1
Parent bin: RNA biosynthesis > RNA polymerase II-dependent transcription > transcription co-activation > MEDIATOR complex > middle module
